Cholesterol biosynthesis in Oncorhynchus mykiss

Class: Steroid biosynthesis. Proteins placed by automatic annotation (unreviewed entries).

Member: Delta(14)-sterol reductase (EC 1.3.1.70). Genes: ENSOMYG00000036347.2 (A0A8C7TDA8), ENSOMYG00000044146.2 (A0A8C7UPM8)
  4,4-dimethyl-5alpha-cholesta-8,24-dien-3beta-ol + NADP(+) = 4,4-dimethyl-5alpha-cholesta-8,14,24-trien-3beta-ol + NADPH + H(+) [RHEA:18561]
Member: Delta(14)-sterol reductase (EC 1.3.1.70). Genes: ENSOMYG00000036347.2 (A0A8C7T5K0)
  4,4-dimethyl-5alpha-cholesta-8,24-dien-3beta-ol + NADP(+) = 4,4-dimethyl-5alpha-cholesta-8,14,24-trien-3beta-ol + NADPH + H(+) [RHEA:18561]
  5alpha-cholest-8,14-dien-3beta-ol + NADPH + H(+) = 5alpha-cholest-8-en-3beta-ol + NADP(+) [RHEA:46456]
  4,4-dimethyl-8,14-cholestadien-3beta-ol + NADPH + H(+) = 4,4-dimethyl-5alpha-cholest-8-en-3beta-ol + NADP(+) [RHEA:46812]
Member: Delta(14)-sterol reductase (EC 1.3.1.70). Genes: LOC110522282 (A0A8C7Q2I5), lbr (A0A8C7QQ77)
  4,4-dimethyl-5alpha-cholesta-8,24-dien-3beta-ol + NADP(+) = 4,4-dimethyl-5alpha-cholesta-8,14,24-trien-3beta-ol + NADPH + H(+) [RHEA:18561]
  4,4-dimethyl-8,14-cholestadien-3beta-ol + NADPH + H(+) = 4,4-dimethyl-5alpha-cholest-8-en-3beta-ol + NADP(+) [RHEA:46812]
  5alpha-cholest-8,14-dien-3beta-ol + NADPH + H(+) = 5alpha-cholest-8-en-3beta-ol + NADP(+) [RHEA:46456]
Member: diphosphomevalonate decarboxylase (EC 4.1.1.33). Genes: ENSOMYG00000023175.2 (A0A8C7RBB1), ENSOMYG00000039421.2 (A0A8C7TLK2)
  (R)-5-diphosphomevalonate + ATP = isopentenyl diphosphate + ADP + CO2 + phosphate [RHEA:23732]
Member: 7-dehydrocholesterol reductase (EC 1.3.1.21). Genes: LOC110526232 (A0A8C7LM51), LOC110506398 (A0A8C7LUE1)
  cholesterol + NADP(+) = 7-dehydrocholesterol + NADPH + H(+) [RHEA:23984]
  7-dehydrodesmosterol + NADPH + H(+) = desmosterol + NADP(+) [RHEA:46740]
Member: Delta(14)-sterol reductase (EC 1.3.1.70). Genes: lbr (A0A8C7QWM0), ENSOMYG00000036347.2 (A0A8C7T8W5)
  5alpha-cholest-8,14-dien-3beta-ol + NADPH + H(+) = 5alpha-cholest-8-en-3beta-ol + NADP(+) [RHEA:46456]
  4,4-dimethyl-5alpha-cholesta-8,24-dien-3beta-ol + NADP(+) = 4,4-dimethyl-5alpha-cholesta-8,14,24-trien-3beta-ol + NADPH + H(+) [RHEA:18561]
  4,4-dimethyl-8,14-cholestadien-3beta-ol + NADPH + H(+) = 4,4-dimethyl-5alpha-cholest-8-en-3beta-ol + NADP(+) [RHEA:46812]
Member: Delta(14)-sterol reductase (EC 1.3.1.70). Genes: ENSOMYG00000036347.2 (A0A8K9V7B1)
  5alpha-cholest-8,14-dien-3beta-ol + NADPH + H(+) = 5alpha-cholest-8-en-3beta-ol + NADP(+) [RHEA:46456]
  4,4-dimethyl-8,14-cholestadien-3beta-ol + NADPH + H(+) = 4,4-dimethyl-5alpha-cholest-8-en-3beta-ol + NADP(+) [RHEA:46812]
  4,4-dimethyl-5alpha-cholesta-8,24-dien-3beta-ol + NADP(+) = 4,4-dimethyl-5alpha-cholesta-8,14,24-trien-3beta-ol + NADPH + H(+) [RHEA:18561]
Member: Delta(14)-sterol reductase (EC 1.3.1.70). Genes: lbr (A0A8C7QUP8), LOC110522282 (A0A8C7VK26)
  4,4-dimethyl-8,14-cholestadien-3beta-ol + NADPH + H(+) = 4,4-dimethyl-5alpha-cholest-8-en-3beta-ol + NADP(+) [RHEA:46812]
  5alpha-cholest-8,14-dien-3beta-ol + NADPH + H(+) = 5alpha-cholest-8-en-3beta-ol + NADP(+) [RHEA:46456]
  4,4-dimethyl-5alpha-cholesta-8,24-dien-3beta-ol + NADP(+) = 4,4-dimethyl-5alpha-cholesta-8,14,24-trien-3beta-ol + NADPH + H(+) [RHEA:18561]
